Organism: Thauera phenylacetica B4P. Proteins placed by automatic annotation (unreviewed entries).

Sub-pathway: phosphatidylethanolamine from CDP-diacylglycerol
Step 2 of 2: phosphatidylserine decarboxylase (EC 4.1.1.65). Genes: psd (C667_07978, N6ZTE0)
  a 1,2-diacyl-sn-glycero-3-phospho-L-serine + H(+) = a 1,2-diacyl-sn-glycero-3-phosphoethanolamine + CO2 [RHEA:20828]

Pathway: phosphatidylethanolamine biosynthesis (phospholipid metabolism) in Thauera phenylacetica B4P.
